A KEGG organism pathway
Organism: Sinorhizobium garamanticum (Prokaryotes > Bacteria > Alphaproteobacteria > Sinorhizobium)
Derived from the reference map by orthology, which does not show that the pathway is active here.

## Reaction sequence 1 (genes listed for only part of it)
1) Glycine => L-Serine. 5,10-Methylenetetrahydrofolate + Glycine + H2O <=> Tetrahydrofolate + L-Serine (R00945, EC 2.1.2.1). Catalysed by glycine hydroxymethyltransferase: PZN02_003918.
2) L-Serine => Hydroxypyruvate. L-Serine + Glyoxylate <=> Hydroxypyruvate + Glycine (R00588, EC 2.6.1.45). Catalysed by alanine-glyoxylate transaminase / serine-glyoxylate transaminase / serine-pyruvate transaminase: PZN02_002068.
3) Hydroxypyruvate => D-Glycerate. Reaction R01388. No gene is listed for this step.
4) D-Glycerate => 2-Phospho-D-glycerate. D-Glycerate + ATP <=> 2-Phospho-D-glycerate + ADP (R08572, EC 2.7.1.165). Catalysed by glycerate 2-kinase: PZN02_001298, PZN02_004829.
5) 2-Phospho-D-glycerate <=> Phosphoenolpyruvate. 2-Phospho-D-glycerate <=> Phosphoenolpyruvate + H2O (R00658, EC 4.2.1.11). Catalysed by enolase 1/2/3: eno (PZN02_003672).
6) Phosphoenolpyruvate => Oxaloacetate. Reaction R00345. No gene is listed for this step.
7) Oxaloacetate => (S)-Malate. (S)-Malate + NAD+ <=> Oxaloacetate + NADH + H+ (R00342, EC 1.1.1.37). Catalysed by malate dehydrogenase: mdh (PZN02_001475).
8) (S)-Malate => L-Malyl-CoA. ATP + (S)-Malate + CoA <=> ADP + Orthophosphate + L-Malyl-CoA (R01256, EC 6.2.1.9). Catalysed by malate-CoA ligase subunit alpha: sucD (PZN02_002071); malate-CoA ligase subunit beta: PZN02_002070.
9) L-Malyl-CoA => Glyoxylate. L-Malyl-CoA <=> Acetyl-CoA + Glyoxylate (R00473, EC 4.1.3.24). Catalysed by malyl-CoA/(S)-citramalyl-CoA lyase: PZN02_002069.
10) Glyoxylate => Glycine. Reaction R00588 (PZN02_002068), as in step 2 of reaction sequence 1.

## Reaction sequence 2 (genes listed for only part of it)
1) Formaldehyde => Glycerone. Reaction R01440. No gene is listed for this step.
2) Glycerone => Glycerone phosphate. Reaction R01011. No gene is listed for this step.
3) Glycerone phosphate <=> D-Fructose 1,6-bisphosphate. D-Fructose 1,6-bisphosphate <=> Glycerone phosphate + D-Glyceraldehyde 3-phosphate (R01068, EC 4.1.2.13). Catalysed by fructose-bisphosphate aldolase, class I: PZN02_001795, PZN02_004601; fructose-bisphosphate aldolase, class II: fba (PZN02_004059), fba (PZN02_004179).
4) D-Fructose 1,6-bisphosphate => D-Fructose 6-phosphate. D-Fructose 1,6-bisphosphate + H2O <=> D-Fructose 6-phosphate + Orthophosphate (R00762, EC 3.1.3.11). Catalysed by fructose-1,6-bisphosphatase I: PZN02_004182.

## Further reactions
(2R)-3-Sulfolactate => 3-Sulfopyruvate. (2R)-3-Sulfolactate + NAD+ <=> 3-Sulfopyruvate + NADH + H+ (R07136, EC 1.1.1.37). Catalysed by malate dehydrogenase: mdh.
Methanol => Formaldehyde. Methanol + 2 Ferricytochrome cL <=> Formaldehyde + 2 Ferrocytochrome cL + 2 H+ (R01146, EC 1.1.2.10). Catalysed by lanthanide-dependent methanol dehydrogenase: PZN02_001154, PZN02_004165.
L-Serine => 5,10-Methylenetetrahydromethanopterin. L-Serine + 5,6,7,8-Tetrahydromethanopterin <=> 5,10-Methylenetetrahydromethanopterin + Glycine + H2O (R09099, EC 2.1.2.1). Catalysed by glycine hydroxymethyltransferase: PZN02_003918.
Formate => CO2. Formate + NAD+ <=> H+ + CO2 + NADH (R00519, EC 1.17.1.9). Catalysed by formate dehydrogenase: PZN02_001536; formate dehydrogenase major subunit: fdhF (PZN02_001525), fdnG (PZN02_005467); formate dehydrogenase iron-sulfur subunit: PZN02_001524, fdxH (PZN02_005468); formate dehydrogenase subunit delta: PZN02_001527; formate dehydrogenase subunit gamma: PZN02_001523, PZN02_005469.
Formaldehyde <=> S-(Hydroxymethyl)glutathione. Glutathione + Formaldehyde <=> S-(Hydroxymethyl)glutathione (R06982, EC 4.4.1.22). Catalysed by S-(hydroxymethyl)glutathione synthase: gfa (PZN02_001150), gfa (PZN02_002729), gfa (PZN02_004173).
S-(Hydroxymethyl)glutathione => S-Formylglutathione. S-(Hydroxymethyl)glutathione + NAD+ <=> S-Formylglutathione + NADH + H+ (R06983, EC 1.1.1.284). Catalysed by S-(hydroxymethyl)glutathione dehydrogenase / alcohol dehydrogenase: PZN02_001151, PZN02_001961, PZN02_003724, PZN02_004162.
S-Formylglutathione => Formate. S-Formylglutathione + H2O <=> Formate + Glutathione (R00527, EC 3.1.2.12). Catalysed by S-formylglutathione hydrolase: fghA (PZN02_003727), fghA (PZN02_004163).
N-Methyl-L-glutamate => Formaldehyde. N-Methyl-L-glutamate + Acceptor + H2O <=> L-Glutamate + Formaldehyde + Reduced acceptor (R00609, EC 1.5.99.5). Catalysed by methylglutamate dehydrogenase subunit A: PZN02_002137, PZN02_004779; methylglutamate dehydrogenase subunit B: PZN02_002138, PZN02_004778; methylglutamate dehydrogenase subunit C: PZN02_002139.

## Compounds on the reference map, across all species
CO2; Pyruvate; Acetyl-CoA; Acetate; Oxaloacetate; Glycine; Glyoxylate; Formate; L-Serine; Formaldehyde; Phosphoenolpyruvate; L-Tyrosine; D-Fructose 6-phosphate; Tetrahydrofolate; Glycerone phosphate; D-Glyceraldehyde 3-phosphate; Methanol; 5,10-Methylenetetrahydrofolate; (S)-Malate; Hydroxypyruvate; Glycerone; 3-Phospho-D-glycerate; D-Ribulose 5-phosphate; Methylamine; Acetyl phosphate; D-Xylulose 5-phosphate; CO; D-Glycerate; 2-Oxoadipate; D-Fructose 1,6-bisphosphate; Tyramine; Dimethylamine; Trimethylamine; Sulfoacetaldehyde; 2-Phospho-D-glycerate; Methanofuran; Coenzyme F420; Formylmethanofuran; O-Phospho-L-serine; S-Formylglutathione; N-Methyl-L-glutamate; Reduced coenzyme F420; Trimethylamine N-oxide; 5,6,7,8-Tetrahydromethanopterin; 5-Formyl-5,6,7,8-tetrahydromethanopterin; Methane; 3-Phosphonooxypyruvate; Coenzyme M; 2-(Methylthio)ethanesulfonate; 5,10-Methenyltetrahydromethanopterin; L-Malyl-CoA; 5,10-Methylenetetrahydromethanopterin; 5-Methyl-5,6,7,8-tetrahydromethanopterin; Coenzyme B; 5-Amino-6-(1-D-ribitylamino)uracil; Coenzyme M 7-mercaptoheptanoylthreonine-phosphate heterodisulfide; 3-Sulfopyruvate; D-arabino-Hex-3-ulose 6-phosphate; (2R)-O-Phospho-3-sulfolactate; (2R)-3-Sulfolactate; S-(Hydroxymethyl)glutathione; (R)-(Homo)2-citrate; 2-Oxopimelate; 2-Oxosuberate; 7-Oxoheptanoic acid; 7-Mercaptoheptanoic acid; 7-Mercaptoheptanoylthreonine; (-)-threo-Iso(homo)2-citrate; (R)-(Homo)3-citrate; (-)-threo-Iso(homo)3-citrate; 5-Methyl-H4SPT; Tetrahydrosarcinapterin; Coenzyme F420-3; Coenzyme F420-1; Coenzyme F420-0; 7,8-Didemethyl-8-hydroxy-5-deazariboflavin; (2S)-Lactyl-2-diphospho-5'-guanosine; (2S)-2-Phospholactate; cis-(Homo)2-aconitate; cis-(Homo)3-aconitate; gamma-Glutamyltyramine; (5-Formylfuran-3-yl)methyl phosphate; [5-(Aminomethyl)furan-3-yl]methyl phosphate; [5-(Aminomethyl)furan-3-yl]methyl diphosphate; (4-{4-[2-(gamma-L-Glutamylamino)ethyl]phenoxymethyl}furan-2-yl)methanamine; 5-Amino-5-(4-hydroxybenzyl)-6-(D-ribitylimino)-5,6-dihydrouracil; Dehydro coenzyme F420-0; Enolpyruvoyl-2-diphospho-5'-guanosine

This pathway is Methane metabolism - Sinorhizobium garamanticum.
KEGG pathway egi00680
Class: Metabolism > Energy metabolism

Methane is metabolized principally by methanotrophs and methanogens in the global carbon cycle. Methanotrophs consume methane as the only source of carbon, while methanogens produce methane as a metabolic byproduct. Methylotrophs, which are microorganisms that can obtain energy for growth by oxidizing one-carbon compounds, such as methanol and methane, are situated between methanotrophs and methanogens. Methanogens can obtain energy for growth by converting a limited number of substrates to methane under anaerobic conditions. Three types of methanogenic pathways are known: CO2 to methane, methanol to methane, and acetate to methane. Methanogens use 2-mercaptoethanesulfonate (CoM; coenzyme M) as the terminal methyl carrier in methanogenesis and have four enzymes for CoM biosynthesis. Coenzyme B-Coenzyme M heterodisulfide reductase (Hdr), requiring for the final reaction steps of methanogenic pathway, is divided into two types: cytoplasmic HdrABC in most methanogens and membrane-bound HdrED in Methanosarcina species. In methanotrophs and methyltrophs methane is oxidized to form formaldehyde, which is at the diverging point for further oxidation to CO2 for energy source and assimilation for biosynthesis. There are three pathways that convert formaldehyde to C2 or C3 compounds: serine pathway, ribulose monophosphate pathway, and xylulose monophosphate pathway. The first two pathways are found in prokaryotes and the third is found in yeast. As a special case of methylotrophs, various amines can be used as carbon sources in trimethylamine metabolism.

## Modules complete in this genome
Serine biosynthesis, glycerate-3P => serine (M00020)

## Related pathways
Glycolysis / Gluconeogenesis; Pentose phosphate pathway; Glycine, serine and threonine metabolism; Lysine biosynthesis; Glyoxylate and dicarboxylate metabolism; Other carbon fixation pathways; Riboflavin metabolism; Folate biosynthesis; Nitrogen metabolism; Sulfur metabolism
